Vesicle trafficking > post-Golgi trafficking > vesicle tethering > Golgin-mediated tethering > golgin (GRIP)
Sequoiadendron giganteum, MapMan bin assignment (PLAZA 5.0)

Identifier: 22.3.4.10.1
Parent bin: Vesicle trafficking > post-Golgi trafficking > vesicle tethering > Golgin-mediated tethering

Genes assigned to this bin (1):
- SEGI_12448
